# Galactose metabolism - Psychrobacter urativorans
KEGG pathway pur00052
Organism: Psychrobacter urativorans (Prokaryotes > Bacteria > other Gammaproteobacteria > Psychrobacter)
Genes are placed on KEGG's reference pathway by orthology. The organism may not use every step.
Class: Metabolism > Carbohydrate metabolism

Reactions
  UDP-alpha-D-galactose <=> UDP-glucose. UDP-glucose <=> UDP-alpha-D-galactose (R00291, EC 5.1.3.2). Catalysed by UDP-glucose 4-epimerase: AOC03_09950, AOC03_06990.
  D-Glucose 1-phosphate <=> UDP-glucose. UTP + D-Glucose 1-phosphate <=> Diphosphate + UDP-glucose (R00289, EC 2.7.7.9). Catalysed by UTP--glucose-1-phosphate uridylyltransferase: AOC03_06995.
  D-Glucose 1-phosphate <=> alpha-D-Glucose 6-phosphate (R00959, EC 5.4.2.2). Catalysed by phosphomannomutase / phosphoglucomutase: AOC03_03370.
